L-arginine degradation I (arginase pathway)

Organism: Amborella trichopoda
Source: AmborellaCyc enzyme list, placed on PMN pathways by enzyme name (computationally predicted pathway/genome database)

Identifier: ARGASEDEG-PWY
Synonyms: L-arginase degradative pathway; L-glutamate biosynthesis
Pathway class: L-arginine Degradation; L-glutamate Biosynthesis
Evidence in the reference record: computational

Summary (from the reference record of this pathway):
General Background Arginase-mediated L-arginine degradation is widely distributed in the biosphere, and is found in all primary kingdoms [PMID 8759304]. The first step in this process, catalyzed by the enzyme arginase, is the hydrolysis of L-arginine to form L-ornithine and urea. There are many variations of the arginase pathway, since the fate of the products of the arginase reaction may be different in different organisms. Variants of arginase-based L-arginine-degradation pathways include arginine degradation I (arginase pathway), arginine degradation VI (arginase 2 pathway), and arginine degradation VII (arginase 3 pathway). About This Pathway This variant is the "classical" arginase pathway, having the widest distribution. The pathway is found in mammals as well as many bacteria. In this pathway L-arginine is converted into L-glutamate in a series of three steps; following the initial step, catalyzed by arginase, L-ornithine is converted to L-glutamate γ-semialdehyde by ornithine aminotransferase (OAT). L-glutamate γ-semialdehyde undergoes a spontaneous conversion to (S)-1-pyrroline-5-carboxylate, which is then converted in the third step, catalyzed by Δ-1-pyrroline-5-carboxylate dehydrogenase, to L-glutamate. In a subsequent step glutamate dehydrogenase (GDH) removes the amino group from L-glutamate, generating 2-oxoglutarate, which is fed to the TCA cycle (see glutamate degradation I). Such conversion into L-glutamate is a common route for the degradation of amino acids, including L-glutamine, L-histidine, and L-proline (see the pathways glutamine degradation I, histidine degradation I and proline degradation). In mammals, the enzymes catalyzing the reactions of this pathway are present in the mitochondrial matrix. There are two isoforms of mammalian arginases - a mitochondrial form, including the humane arginase type 2, and a cytosolic form, which includes the human arginase type 1. The cytosolic arginases, however, are believed to be involved mostly in the urea cycle (see urea cycle) [PMID 6408859], although this notion has been questioned [PMID 15050972]. Human arginases were found in many tissues, including kidney and prostate, brain, skeletal muscle, placenta, lung, mammary gland, macrophage, uterus, testis, and gut [PMID 9256072, 15050972]. In prokaryotes, this pathway is used for the catabolism of L-arginine as either a carbon or a nitrogen source. Arginases have been detected in and characterized from several species, including bacilii [PMID 2029528, 7540694], agrobacteria [PMID 3758074, 3957872], cyanobacteria [PMID 100070, 10648527], Proteus spp. [PMID 4579440], Thermus aquaticus [PMID 64178], and mycobacteria [PMID 13192096]. However, in most of these cases the fate of L-ornithine is not known [PMID 3534538]. In some cases L-arginine can can be utilized by the organism as both carbon and nitrogen source, while in others it is used only as a nitrogen source. In addition, some organisms possess the enzyme urease, which converts the urea formed by arginase into carbon monoxide and ammonia, a favorite nitrogen source. In some strains, such as Bacillus licheniformis, the pathway is subject to strong catabolite repression during growth on glucose [PMID 5674049]. In some strains, the pathway is also subject to nitrogen catabolite repression. Such regulation is species specific and is not universal [PMID 6124533]. Although this pathway was not originally believed to act in plants, later studies provided evidence for its existence [PMID 18419821, 18621980]. For example, in Pinus sylvestris (Scots pine), this pathway appears to be required to provide the glutamate that is needed for glutamine biosynthesis during the early stages of seed germination [PMID 18621980]. However, further work will be required to determine if this is the only pathway that operates in plants, or whether additional pathways such as arginine degradation VI (arginase 2 pathway) can also contribute to arginine degradation [PMID 18419821, 9576796].

Reactions in order:
1. H2O + L-arginine => urea + L-ornithine (EC 3.5.3.1; ARGINASE-RXN)
   enzyme: arginase, encoded by V1.0_SCAFFOLD00002.256
2. L-ornithine + 2-oxoglutarate => L-glutamate + L-glutamate 5-semialdehyde (EC 2.6.1.13; ORNITHINE-GLU-AMINOTRANSFERASE-RXN)
   enzyme: ornithine aminotransferase, encoded by V1.0_SCAFFOLD00092.75
3. L-glutamate 5-semialdehyde + H2O + NAD+ => L-glutamate + NADH + 2 H+ (EC 1.2.1.88; RXN-14116)
   enzyme: 1-pyrroline-5-carboxylate dehydrogenase, encoded by V1.0_SCAFFOLD00012.341, V1.0_SCAFFOLD00078.96

Genes (4): V1.0_SCAFFOLD00002.256, V1.0_SCAFFOLD00092.75, V1.0_SCAFFOLD00012.341, V1.0_SCAFFOLD00078.96
